Organism: Pseudomonas kielensis. Proteins placed by automatic annotation (unreviewed entries).

Sub-pathway: D-ribose 5-phosphate from D-ribulose 5-phosphate (non-oxidative stage)
Step 1 of 1: ribose-5-phosphate isomerase (EC 5.3.1.6). Genes: rpiA (H7995_04990, A0A7X1GB47)
  aldehydo-D-ribose 5-phosphate = D-ribulose 5-phosphate [RHEA:14657]

Sub-pathway: D-glyceraldehyde 3-phosphate and beta-D-fructose 6-phosphate from D-ribose 5-phosphate and D-xylulose 5-phosphate (non-oxidative stage)
Step 2 of 3: transaldolase (EC 2.2.1.2). Genes: tal (H7995_06985, A0A7X1GBX2)
  D-sedoheptulose 7-phosphate + D-glyceraldehyde 3-phosphate = D-erythrose 4-phosphate + beta-D-fructose 6-phosphate [RHEA:17053]

Sub-pathway: D-ribulose 5-phosphate from D-glucose 6-phosphate (oxidative stage)
Step 1 of 3: glucose-6-phosphate dehydrogenase (NADP(+)) (EC 1.1.1.49); glucose-6-phosphate dehydrogenase [NAD(P)(+)] (EC 1.1.1.363). Genes: zwf (H7995_02575, A0A7X1GA40), zwf (H7995_24195, A0A7X1L0I8)
  D-glucose 6-phosphate + NADP(+) = 6-phospho-D-glucono-1,5-lactone + NADPH + H(+) [RHEA:15841]
Step 2 of 3: 6-phosphogluconolactonase (EC 3.1.1.31). Genes: pgl (H7995_24200, A0A7X1GI59)
  6-phospho-D-glucono-1,5-lactone + H2O = 6-phospho-D-gluconate + H(+) [RHEA:12556]

Not placed at a step:
Other members. Genes: gnd (H7995_02570, A0A7X1GA66)

Pathway: pentose phosphate pathway (carbohydrate degradation) in Pseudomonas kielensis.
